AGORA2 Sarcina ventriculi ERR1022374, a genome-scale metabolic model of Sarcina ventriculi ERR1022374: subsystems with one or two reactions

- 2 Acetyl-CoA <-> Acetoacetyl-CoA + CoA in the cytosol. Acetyl Coenzyme A C-Acetyltransferase (EC 2.3.1.9), encoded by ERR1022374.contigs.RAST.CDS.466 or ERR1022374.contigs.RAST.CDS.466.
Subsystem: Tryptophan metabolism

- L-ascorbate-6-phosphate + H2O -> 3-keto-L-gulonate-6-phosphate + H+ in the cytosol. L-ascorbate 6-phosphate lactonase (EC 3.1.1.-), encoded by ERR1022374.contigs.RAST.CDS.162.
Subsystem: Ascorbate and aldarate metabolism

- Holocarboxylase (biotin covalent bound to Lys residue of apoC) + ATP + Bicarbonate -> ADP + Carboxybiotin-carboxyl-carrier protein + H+ + phosphate in the cytosol. biotin-carboxyl-carrier-protein:carbon-dioxide ligase (ADP-forming), encoded by ERR1022374.contigs.RAST.CDS.2040 and ERR1022374.contigs.RAST.CDS.2035 and unknown gene and ERR1022374.contigs.RAST.CDS.2037.
- S-Adenosyl-L-methionine + Dethiobiotin + Sulfur -> Biotin + 5-Deoxyadenosine + H+ + L-methionine in the cytosol. Biotin synthase (EC 2.8.1.6), encoded by ERR1022374.contigs.RAST.CDS.500.
Subsystem: Biotin metabolism

- 2-Carboxy-2,5-dihydro-5-oxofuran-2-acetate + H+ -> 5-Oxo-4,5-dihydrofuran-2-acetate + CO2 in the cytosol. 4-carboxymuconolactone decarboxylase (EC 4.1.1.44), encoded by ERR1022374.contigs.RAST.CDS.1675 or ERR1022374.contigs.RAST.CDS.1676.
Subsystem: Benzoate degradation

- 3 Oxidized ferredoxin + 3 H2O + Hydrogen sulfide <-> 3 Reduced ferredoxin + 2 H+ + Sulfite in the cytosol. Sulfite reductase (ferredoxin) (EC 1.8.7.1), encoded by ERR1022374.contigs.RAST.CDS.1066 or ERR1022374.contigs.RAST.CDS.1067.
- H+ + NADPH + Oxidized thioredoxin <-> NADP+ + Reduced thioredoxin in the cytosol. Thioredoxin reductase (EC 1.8.1.9), encoded by ERR1022374.contigs.RAST.CDS.1050.
Subsystem: Sulfur metabolism

- dTTP + D-Glucose 1-phosphate + H+ -> dTDP-glucose(2-) + Diphosphate in the cytosol. Glucose-1-Phosphate Thymidylyltransferase (EC 2.7.7.24), encoded by ERR1022374.contigs.RAST.CDS.764.
- dTDP-glucose(2-) -> dTDP-4-dehydro-6-deoxy-alpha-D-glucose(2-) + H2O in the cytosol. DTDPglucose 4, 6-Dehydratase (EC 4.2.1.46), encoded by ERR1022374.contigs.RAST.CDS.761.
Subsystem: Nucleotide sugar metabolism

- L-Glutamyl-tRNA(Glu) + H+ + NADPH -> L-Glutamate 1-semialdehyde + NADP+ + tRNA (Glu) in the cytosol. glutamyl-tRNA reductase (EC 1.2.1.70), encoded by ERR1022374.contigs.RAST.CDS.2115.
- ATP + L-glutamate + tRNA (Glu) -> AMP + L-Glutamyl-tRNA(Glu) + Diphosphate in the cytosol. Glutamyl-tRNA synthetase (EC 6.1.1.17), encoded by ERR1022374.contigs.RAST.CDS.1916.
Subsystem: tRNA Charging

- GTP + H2O -> 7,8-dihydroneopterin 3-triphosphate(4-) + Formate + H+ in the cytosol. GTP Cyclohydrolase I (EC 3.5.4.16), encoded by ERR1022374.contigs.RAST.CDS.2049.
Subsystem: Tetrahydrobiopterin metabolism

- CO2 + H2O <-> H+ + Bicarbonate in the cytosol. Carboxylic Acid Dissociation (EC 4.2.1.1), encoded by ERR1022374.contigs.RAST.CDS.910 or ERR1022374.contigs.RAST.CDS.1057.
Subsystem: Miscellaneous

- H2O + L-Histidinol phosphate -> L-Histidinol + phosphate in the cytosol. histidinol-phosphatase (EC 3.1.3.15), encoded by ERR1022374.contigs.RAST.CDS.1078.
- H2O + imidazole-4-acetaldehyde + NAD+ -> 2 H+ + imidazol-4-ylacetate + NADH in the cytosol. Imidazole Acetaldeyde Dehydrogenase (EC 1.2.1.3), encoded by ERR1022374.contigs.RAST.CDS.894.
Subsystem: Histidine metabolism

- 2-Methylnaphthalene + Fumarate -> Naphthyl-2-methyl-succinic acid in the cytosol. Spore photoproduct lyase (EC 4.1.99.-), encoded by ERR1022374.contigs.RAST.CDS.940.
Subsystem: Naphthalene degradation

- H2O + Diphosphate -> H+ + 2 phosphate in the cytosol. Inorganic Diphosphatase (EC 3.6.1.1), encoded by ERR1022374.contigs.RAST.CDS.1539.
Subsystem: Oxidative phosphorylation

- Isochorismate -> Pyruvate + Salicylic acid, o-Hydroxybenzoic acid in the cytosol. Isochorismate pyruvate-lyase (salicylate-forming) (EC 4.1.99.-), encoded by ERR1022374.contigs.RAST.CDS.940.
Subsystem: Biosynthesis of siderophore group nonribosomal peptides

- dTDP-4-dehydro-6-deoxy-L-mannose(2-) + H+ + NADPH <-> dTDP-L-rhamnose + NADP+ in the cytosol. dTDP-4-dehydrorhamnose reductase, reversible (EC 1.1.1.133), encoded by ERR1022374.contigs.RAST.CDS.762.
Subsystem: Lipopolysaccharide biosynthesis

- Hydrogen peroxide + Reduced thioredoxin -> 2 H2O + Oxidized thioredoxin in the cytosol. hydrogen peroxide reductase (thioredoxin) (EC 1.11.1.7), encoded by ERR1022374.contigs.RAST.CDS.2241 or ERR1022374.contigs.RAST.CDS.381.
- 2 Hydrogen peroxide -> 2 H2O + O2 in the cytosol. Hydrogen-Peroxide:Hydrogen-Peroxide Oxidoreductase Ec:1.11.1.6, encoded by ERR1022374.contigs.RAST.CDS.1161.
Subsystem: ROS detoxification

- ATP + D-glycerate -> 3-Phospho-D-glycerate + ADP + H+ in the cytosol. ATP:(R)-Glycerate 3-Phosphotransferase Ec:2.7.1.31, encoded by ERR1022374.contigs.RAST.CDS.1277.
Subsystem: Unassigned